A KEGG organism pathway
Organism: Clavibacter capsici (Prokaryotes > Bacteria > Actinomycetota > Clavibacter)
Genes are placed on KEGG's reference pathway by orthology. The organism may not use every step.

Reactions:
Digalactosylceramide => Galactosylceramide. Digalactosylceramide + H2O <=> Galactosylceramide + D-Galactose (R04019, EC 3.2.1.22). Catalysed by alpha-galactosidase: AES38_01225, AES38_15050.
Lactosylceramide => Glucosylceramide. Lactosylceramide + H2O <=> Glucosylceramide + D-Galactose (R03355, EC 3.2.1.23). Catalysed by beta-galactosidase: AES38_10305.
alpha-D-Galactosyl-(1->4)-beta-D-galactosyl-(1->4)-beta-D-glucosyl-(1<->1)-ceramide => Lactosylceramide. alpha-D-Galactosyl-(1->4)-beta-D-galactosyl-(1->4)-beta-D-glucosyl-(1<->1)-ceramide + H2O <=> D-Galactose + Lactosylceramide (R03618, EC 3.2.1.22). Catalysed by alpha-galactosidase: AES38_01225, AES38_15050.

This pathway is Sphingolipid metabolism - Clavibacter capsici.
KEGG pathway ccap00600
Class: Metabolism > Lipid metabolism
